Thiamine diphosphate biosynthesis in Candidatus Nitrosotalea okcheonensis

Class: Cofactor biosynthesis. Proteins placed by automatic annotation (unreviewed entries).

Sub-pathway: thiamine diphosphate from thiamine phosphate
Step 1 of 1: thiamine-phosphate kinase (EC 2.7.4.16). Genes: thiL (NCS_11495, A0A2H1FFZ6)
  thiamine phosphate + ATP = thiamine diphosphate + ADP [RHEA:15913]

Not placed at a step:
Member: sulfide-dependent adenosine diphosphate thiazole synthase (EC 2.4.2.59). Genes: thi4 (NCS_10879, A0A2H1FE65)
  hydrogen sulfide + glycine + NAD(+) = ADP-5-ethyl-4-methylthiazole-2-carboxylate + nicotinamide + 3 H2O + H(+) [RHEA:55704]
